Organism: Sus scrofa
Source: Rat Genome Database Pathway Ontology annotations
Evidence codes: ISO sequence orthology

Genes annotated directly: ISO from SMPDB (30):
SLC6A2, CACNA2D2, ADRA1A, ATP1B4, CHRNA4, HTR1A, CACNB1, ATP1A1, CACNA1A, ATP1A3, POMC, DRD1, OPRM1, GRIN3A, GRIN2A, KCND2, GRIN1, KCNIP2, ATP1B1, CHRNB2, PCSK2, FXYD2, ATP1B2, SLC6A3, SCN1B,
ATP1B3, ATP1A4, SCN10A, SLC6A4, ATP1A2

Pathway: bupivacaine pharmacodynamics pathway
The pathway of bupivacaine-target interaction and of the biochemical or physiological responses to drug. It acts mainly as a voltage-gated sodium channel blocker. Genetic variations can cause differences in the response of the organism to the drug.
Identifier: PW:0002194
Parent terms: is a bupivacaine drug pathway
